Riboflavin biosynthesis in Idiomarina loihiensis L2TR

Class: Cofactor biosynthesis. Proteins placed by automatic annotation (unreviewed entries).

Sub-pathway: 2-hydroxy-3-oxobutyl phosphate from D-ribulose 5-phosphate
Step 1 of 1: 3,4-dihydroxy-2-butanone-4-phosphate synthase (EC 4.1.99.12). Genes: ribAB (IL1869, Q5QXT7)
  D-ribulose 5-phosphate = (2S)-2-hydroxy-3-oxobutyl phosphate + formate + H(+) [RHEA:18457]

Sub-pathway: 5-amino-6-(D-ribitylamino)uracil from GTP
Step 2 of 4: diaminohydroxyphosphoribosylaminopyrimidine deaminase (EC 3.5.4.26); 5-amino-6-(5-phosphoribosylamino)uracil reductase (EC 1.1.1.193). Genes: ribD (IL1870, Q5QXT6)
  2,5-diamino-6-hydroxy-4-(5-phosphoribosylamino)-pyrimidine + H2O + H(+) = 5-amino-6-(5-phospho-D-ribosylamino)uracil + NH4(+) [RHEA:21868]
  5-amino-6-(5-phospho-D-ribitylamino)uracil + NADP(+) = 5-amino-6-(5-phospho-D-ribosylamino)uracil + NADPH + H(+) [RHEA:17845]
